A KEGG organism pathway
Organism: Massilia violaceinigra (Prokaryotes > Bacteria > Betaproteobacteria > Massilia)
The steps and any description are KEGG's general ones. This genome's genes are matched to them by orthology.
Only part of this genome's gene assignments is listed here.

Reactions:
5-Fluoromuconolactone => 2-Maleylacetate. 5-Fluoromuconolactone + H2O <=> 2-Maleylacetate + Hydrofluoric acid (R08120, EC 3.1.1.45). Catalysed by carboxymethylenebutenolidase: CR152_21110.
4-Fluoromuconolactone => 2-Maleylacetate. 4-Fluoromuconolactone + H2O <=> 2-Maleylacetate + Hydrofluoric acid (R08121, EC 3.1.1.45). Catalysed by carboxymethylenebutenolidase: CR152_21110.

This pathway is Fluorobenzoate degradation - Massilia violaceinigra.
KEGG pathway mass00364
Class: Metabolism > Xenobiotics biodegradation and metabolism
